Heme biosynthesis in Bacillus licheniformis DSM 13 ATCC 14580

Genome GCF_000008425.1 (Bacilli); 12 of 14 orthologous groups present.

- GlnS, Glutamyl-tRNA synthetase (COG0008; EC 6.1.1.17): BLI_RS00560 (WP_009330348.1, 485 aa)
- HemA, Glutamyl-tRNA reductase (COG0373; EC 1.2.1.70): BLI_RS14580 (WP_009329306.1, 453 aa)
- HemL, Glutamate-1-semialdehyde aminotransferase (COG0001; EC 5.4.3.8): BLI_RS04455 (WP_003179959.1, 432 aa), BLI_RS14555 (WP_009329296.1, 431 aa)
- HemB, Delta-aminolevulinic acid dehydratase (porphobilinogen synthase) (COG0113; EC 4.2.1.24): BLI_RS14560 (WP_009329298.1, 324 aa)
- HemC, Porphobilinogen deaminase (COG0181; EC 2.5.1.61): BLI_RS14570 (WP_009329302.1, 313 aa)
- HemD, Uroporphyrinogen-III synthase (COG1587; EC 4.2.1.75): BLI_RS02390 (WP_003178986.1, 486 aa), BLI_RS14060 (WP_003183857.1, 275 aa), BLI_RS14565 (WP_009329300.1, 263 aa)
- HemE, Uroporphyrinogen-III decarboxylase (COG0407; EC 4.1.1.37): BLI_RS05405 (WP_011197719.1, 353 aa)
- HemN, Coproporphyrinogen III oxidase, SAM-dependent (COG0635; EC 1.3.98.3): BLI_RS05255 (WP_011197706.1, 502 aa), BLI_RS13575 (WP_009327869.1, 379 aa)
- FldA, Protoporphyrinogen IX dehydrogenase (menaquionone) (COG0716; EC 1.3.5.3): BLI_RS08070 (WP_011197941.1, 159 aa), BLI_RS08080 (WP_009328585.1, 151 aa)
- HemY, Protoporphyrinogen IX oxidase (COG1232; EC 1.3.3.4): BLI_RS05415 (WP_011197720.1, 470 aa)
- HemH, Protoheme ferro-lyase (ferrochelatase) (COG0276; EC 4.99.1.1): BLI_RS05410 (WP_009328940.1, 312 aa), BLI_RS20230 (WP_009329855.1, 317 aa)
- CysG2, Siroheme synthase (precorrin-2 oxidase/ferrochelatase domain) (COG1648; EC 1.3.1.76): BLI_RS08815 (WP_003181648.1, 164 aa)
Not found in this genome: HemF (COG0408), HemJ (COG1981)
